Lipid metabolism > fatty acid metabolism > plastidial fatty acid synthase (ptFAS) system > ketoacyl-ACP synthase (ptKAS) activities > ketoacyl-ACP synthase III
Arabidopsis thaliana, MapMan bin assignment (MapMan store resource 532)

Identifier: 5.1.4.2.3
Parent bin: Lipid metabolism > fatty acid metabolism > plastidial fatty acid synthase (ptFAS) system > ketoacyl-ACP synthase (ptKAS) activities

Genes assigned to this bin (1):
- KAS III (3-ketoacyl-acyl carrier protein synthase III)
